Organism: Salinivirga cyanobacteriivorans. Proteins placed by automatic annotation (unreviewed entries).

Member: D-alanine--D-alanine ligase (EC 6.3.2.4). Genes: ddlA (L21SP5_00748, A0A0S2HWT2)
  2 D-alanine + ATP = D-alanyl-D-alanine + ADP + phosphate + H(+) [RHEA:11224]
Member: UDP-N-acetylmuramate dehydrogenase (EC 1.3.1.98). Genes: murB (L21SP5_00635, A0A0S2HW93)
  UDP-N-acetyl-alpha-D-muramate + NADP(+) = UDP-N-acetyl-3-O-(1-carboxyvinyl)-alpha-D-glucosamine + NADPH + H(+) [RHEA:12248]
Member: glutamate racemase (EC 5.1.1.3). Genes: murI_2 (L21SP5_02954, A0A0S2I2M8)
  L-glutamate = D-glutamate [RHEA:12813]
Member: UDP-N-acetylmuramoyl-L-alanine--D-glutamate ligase (EC 6.3.2.9). Genes: murD (L21SP5_01516, A0A0S2HZ84)
  UDP-N-acetyl-alpha-D-muramoyl-L-alanine + D-glutamate + ATP = UDP-N-acetyl-alpha-D-muramoyl-L-alanyl-D-glutamate + ADP + phosphate + H(+) [RHEA:16429]
Member: UDP-N-acetylglucosamine 1-carboxyvinyltransferase (EC 2.5.1.7). Genes: murA (L21SP5_03327, A0A0S2I4M3)
  phosphoenolpyruvate + UDP-N-acetyl-alpha-D-glucosamine = UDP-N-acetyl-3-O-(1-carboxyvinyl)-alpha-D-glucosamine + phosphate [RHEA:18681]
Member: UDP-N-acetylmuramate--L-alanine ligase (EC 6.3.2.8). Genes: murC (L21SP5_01519, A0A0S2HYL6)
  UDP-N-acetyl-alpha-D-muramate + L-alanine + ATP = UDP-N-acetyl-alpha-D-muramoyl-L-alanine + ADP + phosphate + H(+) [RHEA:23372]
Member: UDP-N-acetylmuramoyl-L-alanyl-D-glutamate--2,6-diaminopimelate ligase (EC 6.3.2.13). Genes: murE (L21SP5_01514, A0A0S2HYL3)
  UDP-N-acetyl-alpha-D-muramoyl-L-alanyl-D-glutamate + meso-2,6-diaminopimelate + ATP = UDP-N-acetyl-alpha-D-muramoyl-L-alanyl-gamma-D-glutamyl-meso-2,6-diaminopimelate + ADP + phosphate + H(+) [RHEA:23676]
Member: UDP-N-acetylmuramoyl-tripeptide--D-alanyl-D-alanine ligase (EC 6.3.2.10). Genes: murF (L21SP5_03556, A0A0S2I5D1)
  D-alanyl-D-alanine + UDP-N-acetyl-alpha-D-muramoyl-L-alanyl-gamma-D-glutamyl-meso-2,6-diaminopimelate + ATP = UDP-N-acetyl-alpha-D-muramoyl-L-alanyl-gamma-D-glutamyl-meso-2,6-diaminopimeloyl-D-alanyl-D-alanine + ADP + phosphate + H(+) [RHEA:28374]
Member: phospho-N-acetylmuramoyl-pentapeptide-transferase (EC 2.7.8.13). Genes: mraY (L21SP5_01515, A0A0S2HYQ2)
  UDP-N-acetyl-alpha-D-muramoyl-L-alanyl-gamma-D-glutamyl-meso-2,6-diaminopimeloyl-D-alanyl-D-alanine + di-trans,octa-cis-undecaprenyl phosphate = di-trans,octa-cis-undecaprenyl diphospho-N-acetyl-alpha-D-muramoyl-L-alanyl-D-glutamyl-meso-2,6-diaminopimeloyl-D-alanyl-D-alanine + UMP [RHEA:28386]
Member: undecaprenyldiphospho-muramoylpentapeptide beta-N-acetylglucosaminyltransferase (EC 2.4.1.227). Genes: murG (L21SP5_01518, A0A0S2HYS3)
  di-trans,octa-cis-undecaprenyl diphospho-N-acetyl-alpha-D-muramoyl-L-alanyl-D-glutamyl-meso-2,6-diaminopimeloyl-D-alanyl-D-alanine + UDP-N-acetyl-alpha-D-glucosamine = di-trans,octa-cis-undecaprenyl diphospho-[N-acetyl-alpha-D-glucosaminyl-(1->4)]-N-acetyl-alpha-D-muramoyl-L-alanyl-D-glutamyl-meso-2,6-diaminopimeloyl-D-alanyl-D-alanine + UDP + H(+) [RHEA:31227]
Other members. Genes: L21SP5_01221 (A0A0S2HYH4)

Pathway: peptidoglycan biosynthesis (cell wall biogenesis) in Salinivirga cyanobacteriivorans.
